GDP-L-fucose biosynthesis via de novo pathway in Ganoderma sinense ZZ0214-1

Class: Nucleotide-sugar biosynthesis. Proteins placed by automatic annotation (unreviewed entries).

Other members. Genes: GSI_09273 (A0A2G8S664)
